One subsystem of EMBL GEMs Thermosipho atlanticus DSM 15807, a genome-scale metabolic model of Thermosipho atlanticus DSM 15807: 3 reactions and 8 genes.
The model file names no subsystems; reactions are grouped by the subsystem or pathway that their identifiers have in BiGG, VMH, KEGG or MetaCyc, so a group may be only a fragment of its pathway.

- ATP [cytosol] + H2O [cytosol] + L-Arginine [extracellular space] -> ADP [cytosol] + L-Arginine [cytosol] + H+ [cytosol] + Phosphate [cytosol]. L-arginine transport via ABC system (EC 3.6.3.21), no gene assigned.
- ATP [cytosol] + H2O [cytosol] + Raffinose [extracellular space] -> ADP [cytosol] + H+ [cytosol] + Phosphate [cytosol] + Raffinose [cytosol]. Raffinose transport via ABC system (import), encoded by WP_073073766.1 and WP_073073769.1 and WP_073073771.1.
- ATP [cytosol] + H2O [cytosol] + L-Threonine [extracellular space] -> ADP [cytosol] + H+ [cytosol] + Phosphate [cytosol] + L-Threonine [cytosol]. L-threonine transport via ABC system, encoded by WP_073070968.1 and WP_073070972.1 and WP_073070974.1 and WP_073070977.1 and WP_084727982.1.

Genes: WP_073073766.1, WP_073073769.1, WP_073073771.1, WP_073070968.1, WP_073070972.1, WP_073070974.1, WP_073070977.1, WP_084727982.1

Subsystem: ATP-driven transport